Pathway: Mismatch repair - Pseudodesulfovibrio indicus
KEGG pathway dej03430
Organism: Pseudodesulfovibrio indicus (Prokaryotes > Bacteria > Thermodesulfobacteriota > Pseudodesulfovibrio)
Projected from a reference pathway through KEGG orthologs, so not all of it need apply to this organism.
Only part of this genome's gene assignments is listed here.
Class: Genetic Information Processing > Replication and repair

Genes:
- AWY79_13005: DNA ligase (NAD(+)) LigA [K01972; EC 6.5.1.2]
- dnaE (AWY79_00015): DNA polymerase III subunit alpha [K02337; EC 2.7.7.7]
- AWY79_04825: exonuclease [K02342; EC 2.7.7.7]
- AWY79_11490: DNA polymerase III subunit gamma/tau [K02343; EC 2.7.7.7]
- AWY79_16825: exodeoxyribonuclease VII small subunit [K03602; EC 3.1.11.6]
- AWY79_14960: single-stranded-DNA-specific exonuclease RecJ [K07462; EC 3.1.-.-]
